Organism: Chara braunii
Source: MapMan bin assignment (PLAZA 5.0)

Genes assigned to this bin (3):
- CBR_g12769
- CBR_g72806
- CBR_g40433

MapMan bin: RNA processing > pre-mRNA splicing > spliceosome-associated non-snRNP factor activities > splicing factor (SR30/34)
Identifier: 16.2.6.1
Parent bin: RNA processing > pre-mRNA splicing > spliceosome-associated non-snRNP factor activities
